Regulation of FXIIa and plasma kallikrein activity

Organism: Xenopus tropicalis
Source: Reactome R-XTR-9855719

Inferred computationally, by protein orthology, from the curated human pathway; names of forms and residue numbers follow that pathway's proteins.

Parent pathway: FXIIa activates plasma kallikrein-kinin system

References, PMID: 6910423, 22993391, 21304106, 26565070, 2578463, 2579948, 29483100

Steps (the source gives no order):

Reaction 1: FXIIa is cleaved to β-FXIIa
Inputs: factor XIIa
Outputs: β-factor XIIa
Compartment: extracellular region
Enzyme or catalyst: KLKB1:KNG1:(C1QBP,C1QBP:KRT1, PLAUR:KRT1):FXII [plasma membrane], serine-type endopeptidase activity (active unit: f12(20-615)) (EC 3.4.21.-)
Where:
  factor XIIa = complex of f12(373-615), f12(20-372)
  β-factor XIIa = complex of f12(373-615), f12(354-362)
  KLKB1:KNG1:(C1QBP,C1QBP:KRT1, PLAUR:KRT1):FXII = complex of KLKB1:KNG1:(C1QBP, C1QBP:KRT1, PLAUR:KRT1), f12(20-615)
  KLKB1:KNG1:(C1QBP, C1QBP:KRT1, PLAUR:KRT1) = complex of KLKB1(20-638):KNG1(19-644), C1QBP, C1QBP:KRT1, PLAUR:KRT1
  KLKB1(20-638):KNG1(19-644) = complex of KLKB1(20-638), KNG1(19-644)
  C1QBP, C1QBP:KRT1, PLAUR:KRT1 = any of C1QBP homotrimer, C1QBP:KRT1
  C1QBP homotrimer = complex of 3 C1QBP
  C1QBP:KRT1 = complex of C1QBP homotrimer, Homologues of KRT1
  Homologues of KRT1 = any of krt78.4(2-644), krt6b(2-644), krt78.7(2-644), krt80(2-644), krt61(2-644)
References, PMID: 31205020, 29519898, 30394658, 3877053, 3886654, 386794, 864009, 28069606, 6604055, 659637, 947956, 27867935
Follows, from another pathway: FXII activation (in FXIIa activates plasma kallikrein-kinin system)

Reaction 2: kallikrein + alpha2-macroglobulin -> kallikrein:alpha2-macrogloulin
Inputs: Plasma kallikrein + A2M tetramer
Outputs: kallikrein:alpha2-macroglobulin
Compartment: extracellular region
Where:
  Plasma kallikrein = complex of KLKB1(391-638), KLKB1(20-390)
  A2M tetramer = complex of 4 A2M (a2mb)
  kallikrein:alpha2-macroglobulin = complex of Plasma kallikrein, A2M tetramer
References, PMID: 6910423, 2579948, 6203908
Follows, from another pathway: Exocytosis of platelet alpha granule contents (in Platelet degranulation); kallikrein:kininogen:cell surface receptor -> kallikrein + cleaved kininogen:cell surface receptor + bradykinin (in FXIIa activates plasma kallikrein-kinin system)

Reaction 3: factor XIIa binds HRG
Inputs: factor XIIa + Homologues of HRG
Outputs: HRG:factor XIIa
Compartment: extracellular region
Activators (+): Zn2+
Where:
  Homologues of HRG = any of fetub, HRG
  HRG:factor XIIa = complex of factor XIIa, Homologues of HRG
References, PMID: 6414553, 38605050, 21304106, 37756538, 37042966, 34967109, 34474475
Follows, from another pathway: Exocytosis of platelet alpha granule contents (in Platelet degranulation); FXII activation (in FXIIa activates plasma kallikrein-kinin system)

Genes (12): a2mb, c1qbp, f12, fetub, hrg, klkb1, kng1, krt61, krt6b, krt78.4, krt78.7, krt80